LPS core biosynthesis in Empedobacter brevis NBRC 14943 = ATCC 43319

Class: Bacterial outer membrane biogenesis. Proteins placed by automatic annotation (unreviewed entries).

Member: lipid IVA 3-deoxy-D-manno-octulosonic acid transferase (EC 2.4.99.12). Genes: kdtA (EB1_19140, A0A511NH42)
  lipid IVA (E. coli) + CMP-3-deoxy-beta-D-manno-octulosonate = alpha-Kdo-(2->6)-lipid IVA (E. coli) + CMP + H(+) [RHEA:28066]
